# Thiamine metabolism - Capricornis sumatraensis (Sumatran serow)
KEGG pathway csum00730
Organism: Capricornis sumatraensis (Sumatran serow) (Eukaryotes > Animals > Mammals > Artiodactyla)
Derived from the reference map by orthology, which does not show that the pathway is active here.
Class: Metabolism > Metabolism of cofactors and vitamins

Reactions:
  Thiamin monophosphate => Thiamine. Thiamin monophosphate + H2O <=> Thiamine + Orthophosphate (R02135, EC 3.1.3.1, 3.1.3.2). Catalysed by alkaline phosphatase: 138075463, 138075484, 138075487, 138075505, ALPL (138075508); low molecular weight phosphotyrosine protein phosphatase: ACP1 (138081046).
  Thiamine => Thiamin diphosphate. ATP + Thiamine <=> AMP + Thiamin diphosphate (R00619, EC 2.7.6.2). Catalysed by thiamine pyrophosphokinase: TPK1 (138080150).
  Thiamin diphosphate => Thiamin monophosphate. Thiamin diphosphate + H2O <=> Thiamin monophosphate + Orthophosphate (R00615, EC 3.6.1.15). Catalysed by nucleoside-triphosphatase: NTPCR (138087507).
  Thiamin triphosphate => Thiamin diphosphate. Thiamin triphosphate + H2O <=> Thiamin diphosphate + Orthophosphate (R00618, EC 3.6.1.28). Catalysed by thiamine-triphosphatase: THTPA (138071204).
  Thiamin diphosphate => Thiamin triphosphate. Thiamin diphosphate + ADP <=> Thiamin triphosphate + AMP (R11319, EC 2.7.4.3). Catalysed by adenylate kinase: AK4 (138072938), AK5 (138073915), AK2 (138075494), AK1 (138085313), AK8 (138085354), AK7 (138095202).
  [Enzyme]-cysteine + L-Cysteine => [Enzyme]-S-sulfanylcysteine. [Enzyme]-cysteine + L-Cysteine <=> [Enzyme]-S-sulfanylcysteine + L-Alanine (R07460, EC 2.8.1.7). Catalysed by cysteine desulfurase: NFS1 (138091073).
